Folate biosynthesis in Psychrobacter glaciei
Subsystem of Psychrobacter_glaciei_S2_bc02__testmultiplegenomes_RAST_fbamodel_SEED_model (TheMEMOLab/SalmonMicrobialGenomeAtlas_SMGA), a genome-scale metabolic model of Psychrobacter glaciei. It holds 12 reactions and 14 genes.
The model file names no subsystems; reactions are grouped by the subsystem or pathway that their identifiers have in BiGG, VMH, KEGG or MetaCyc, so a group may be only a fragment of its pathway.

- L-Glutamine + Chorismate <=> L-Glutamate + ADC in the cytosol_0. chorismate:L-glutamine aminotransferase (EC 2.6.1.85), encoded by Psychrobacter_glaciei_S2_bc02__testmultiplegenomes.RAST.CDS.641 or Psychrobacter_glaciei_S2_bc02__testmultiplegenomes.RAST.CDS.1597.
- ATP + L-Glutamate + Dihydropteroate => ADP + Phosphate + H+ + Dihydrofolate in the cytosol_0. 7,8-dihydropteroate:L-glutamate ligase (ADP-forming) (EC 6.3.2.12, 6.3.2.17), encoded by Psychrobacter_glaciei_S2_bc02__testmultiplegenomes.RAST.CDS.2696 and Psychrobacter_glaciei_S2_bc02__testmultiplegenomes.RAST.CDS.2696.
- ADC => Pyruvate + H+ + ABEE in the cytosol_0. 4-amino-4-deoxychorismate pyruvate-lyase (EC 4.1.3.38), encoded by Psychrobacter_glaciei_S2_bc02__testmultiplegenomes.RAST.CDS.2194.
- ABEE + 2-Amino-4-hydroxy-6-hydroxymethyl-7-8-dihydropteridinediphosphate => PPi + H+ + Dihydropteroate in the cytosol_0. 2 amino 4 hydroxy 6 hydroxymethyl 7 8 dihydropteridine diphosphate 4 aminobenzoate 2 amino 4 hydroxydihydropteridine 6 methenyltransferase (EC 2.5.1.15), encoded by Psychrobacter_glaciei_S2_bc02__testmultiplegenomes.RAST.CDS.1389 or Psychrobacter_glaciei_S2_bc02__testmultiplegenomes.RAST.CDS.2161.
- ABEE + 6-hydroxymethyl dihydropterin <=> H2O + Dihydropteroate in the cytosol_0. 2 amino 4 hydroxy 6 hydroxymethyl 7 8 dihydropteridine 4 aminobenzoate 2 amino 4 hydroxydihydropteridine 6 methenyltransferase (EC 2.5.1.15), encoded by Psychrobacter_glaciei_S2_bc02__testmultiplegenomes.RAST.CDS.1389 or Psychrobacter_glaciei_S2_bc02__testmultiplegenomes.RAST.CDS.2161.
- H2O + GTP => Formamidopyrimidine nucleoside triphosphate in the cytosol_0. GTP 8 9 hydrolase (EC 3.5.4.16), encoded by Psychrobacter_glaciei_S2_bc02__testmultiplegenomes.RAST.CDS.621.
- H2O + Formamidopyrimidine nucleoside triphosphate <=> Formate + H+ + 2,5-Diaminopyrimidine nucleoside triphosphate in the cytosol_0. formamidopyrimidine nucleoside triphosphate amidohydrolase (EC 3.5.4.16), encoded by Psychrobacter_glaciei_S2_bc02__testmultiplegenomes.RAST.CDS.621.
- 2,5-Diaminopyrimidine nucleoside triphosphate <=> 2,5-Diamino-6-(5'-triphosphoryl-3',4'-trihydroxy-2'-oxopentyl)- amino-4-oxopyrimidine in the cytosol_0. 2 5 Diaminopyrimidine nucleoside triphosphate mutase (EC 3.5.4.16), encoded by Psychrobacter_glaciei_S2_bc02__testmultiplegenomes.RAST.CDS.621.
- 2,5-Diamino-6-(5'-triphosphoryl-3',4'-trihydroxy-2'-oxopentyl)- amino-4-oxopyrimidine => H2O + 7,8-Dihydroneopterin 3'-triphosphate in the cytosol_0. 2 Amino 4 hydroxy 6 erythro 1 2 3 trihydroxypropyl dihydropteridine triphosphate hydrolase (EC 3.5.4.16), encoded by (Psychrobacter_glaciei_S2_bc02__testmultiplegenomes.RAST.CDS.827 or Psychrobacter_glaciei_S2_bc02__testmultiplegenomes.RAST.CDS.828) or Psychrobacter_glaciei_S2_bc02__testmultiplegenomes.RAST.CDS.621.
- 3 H2O + 7,8-Dihydroneopterin 3'-triphosphate => 3 Phosphate + 3 H+ + Dihydroneopterin in the cytosol_0. 2 Amino 4 hydroxy 6 erythro 1 2 3 trihydroxypropyl dihydropteridine triphosphate phosphohydrolase alkaline optimum (EC 3.1.3.1), encoded by (Psychrobacter_glaciei_S2_bc02__testmultiplegenomes.RAST.CDS.1928 or Psychrobacter_glaciei_S2_bc02__testmultiplegenomes.RAST.CDS.1929 or Psychrobacter_glaciei_S2_bc02__testmultiplegenomes.RAST.CDS.73) or Psychrobacter_glaciei_S2_bc02__testmultiplegenomes.RAST.CDS.3043.
- Dihydroneopterin <=> Glycolaldehyde + 6-hydroxymethyl dihydropterin in the cytosol_0. 2 amino 4 hydroxy 6 D erythro 1 2 3 trihydroxypropyl 7 8 dihydropteridine glycolaldehyde lyase (EC 4.1.2.25), encoded by Psychrobacter_glaciei_S2_bc02__testmultiplegenomes.RAST.CDS.173.
- ATP + 6-hydroxymethyl dihydropterin => AMP + H+ + 2-Amino-4-hydroxy-6-hydroxymethyl-7-8-dihydropteridinediphosphate in the cytosol_0. ATP 2 amino 4 hydroxy 6 hydroxymethyl 7 8 dihydropteridine 6 pyrophosphotransferase (EC 2.7.6.3), encoded by Psychrobacter_glaciei_S2_bc02__testmultiplegenomes.RAST.CDS.2161.